Pathway: Fatty acid biosynthesis - Ascochyta rabiei
KEGG pathway arab00061
Organism: Ascochyta rabiei (Eukaryotes > Fungi > Ascomycetes > Dothideomycetes)
Projected from a reference pathway through KEGG orthologs, so not all of it need apply to this organism.
Class: Metabolism > Lipid metabolism

Fatty acid biosynthesis, elongation (module M00083, complete in this genome)
(1) Acetyl-[acyl-carrier protein] + Malonyl-[acyl-carrier protein] => Acetoacetyl-[acp]. Acetyl-[acyl-carrier protein] + Malonyl-[acyl-carrier protein] <=> Acetoacetyl-[acp] + CO2 + Acyl-carrier protein (R04355, EC 2.3.1.179, 2.3.1.86). Catalysed by fatty acid synthase subunit alpha, fungi type: EKO05_0004890; 3-oxoacyl-[acyl-carrier-protein] synthase II: EKO05_0011306.
(2) Acetoacetyl-[acp] <=> (3R)-3-Hydroxybutanoyl-[acyl-carrier protein]. (3R)-3-Hydroxybutanoyl-[acyl-carrier protein] + NADP+ <=> Acetoacetyl-[acp] + NADPH + H+ (R04533, EC 1.1.1.100, 2.3.1.86). Catalysed by 3-oxoacyl-[acyl-carrier protein] reductase: EKO05_0005081, EKO05_0006932, EKO05_0007914, EKO05_0009772; fatty acid synthase subunit alpha, fungi type: EKO05_0004890.
(3) (3R)-3-Hydroxybutanoyl-[acyl-carrier protein] <=> But-2-enoyl-[acyl-carrier protein]. (3R)-3-Hydroxybutanoyl-[acyl-carrier protein] <=> But-2-enoyl-[acyl-carrier protein] + H2O (R04428, EC 2.3.1.86). Catalysed by fatty acid synthase subunit beta, fungi type: EKO05_0004891.
(4) But-2-enoyl-[acyl-carrier protein] <=> Butyryl-[acp]. Butyryl-[acp] + NADP+ <=> But-2-enoyl-[acyl-carrier protein] + NADPH + H+ (R04430, EC 2.3.1.86, 1.3.1.-). Catalysed by fatty acid synthase subunit beta, fungi type: EKO05_0004891; mitochondrial enoyl-[acyl-carrier protein] reductase / trans-2-enoyl-CoA reductase: EKO05_0004650.
(5) Butyryl-[acp] + Malonyl-[acyl-carrier protein] => 3-Oxohexanoyl-[acp]. Butyryl-[acp] + Malonyl-[acyl-carrier protein] <=> 3-Oxohexanoyl-[acp] + CO2 + Acyl-carrier protein (R04952, EC 2.3.1.179, 2.3.1.86). Catalysed by fatty acid synthase subunit alpha, fungi type: EKO05_0004890; 3-oxoacyl-[acyl-carrier-protein] synthase II: EKO05_0011306.
(6) 3-Oxohexanoyl-[acp] <=> (3R)-3-Hydroxyhexanoyl-[acyl-carrier protein]. (3R)-3-Hydroxyhexanoyl-[acyl-carrier protein] + NADP+ <=> 3-Oxohexanoyl-[acp] + NADPH + H+ (R04953, EC 1.1.1.100, 2.3.1.86). Catalysed by 3-oxoacyl-[acyl-carrier protein] reductase: EKO05_0005081, EKO05_0006932, EKO05_0007914, EKO05_0009772; fatty acid synthase subunit alpha, fungi type: EKO05_0004890.
(7) (3R)-3-Hydroxyhexanoyl-[acyl-carrier protein] <=> trans-Hex-2-enoyl-[acp]. (3R)-3-Hydroxyhexanoyl-[acyl-carrier protein] <=> trans-Hex-2-enoyl-[acp] + H2O (R04954, EC 2.3.1.86). Catalysed by fatty acid synthase subunit beta, fungi type: EKO05_0004891.
(8) trans-Hex-2-enoyl-[acp] <=> Hexanoyl-[acp]. Hexanoyl-[acp] + NADP+ <=> trans-Hex-2-enoyl-[acp] + NADPH + H+ (R04956, EC 2.3.1.86, 1.3.1.-). Catalysed by fatty acid synthase subunit beta, fungi type: EKO05_0004891; mitochondrial enoyl-[acyl-carrier protein] reductase / trans-2-enoyl-CoA reductase: EKO05_0004650.
(9) Hexanoyl-[acp] + Malonyl-[acyl-carrier protein] => 3-Oxooctanoyl-[acp]. Hexanoyl-[acp] + Malonyl-[acyl-carrier protein] <=> 3-Oxooctanoyl-[acp] + CO2 + Acyl-carrier protein (R04957, EC 2.3.1.179, 2.3.1.86). Catalysed by fatty acid synthase subunit alpha, fungi type: EKO05_0004890; 3-oxoacyl-[acyl-carrier-protein] synthase II: EKO05_0011306.
(10) 3-Oxooctanoyl-[acp] <=> (3R)-3-Hydroxyoctanoyl-[acyl-carrier protein]. (3R)-3-Hydroxyoctanoyl-[acyl-carrier protein] + NADP+ <=> 3-Oxooctanoyl-[acp] + NADPH + H+ (R04536, EC 1.1.1.100, 2.3.1.86). Catalysed by 3-oxoacyl-[acyl-carrier protein] reductase: EKO05_0005081, EKO05_0006932, EKO05_0007914, EKO05_0009772; fatty acid synthase subunit alpha, fungi type: EKO05_0004890.
(11) (3R)-3-Hydroxyoctanoyl-[acyl-carrier protein] <=> trans-Oct-2-enoyl-[acp]. (3R)-3-Hydroxyoctanoyl-[acyl-carrier protein] <=> trans-Oct-2-enoyl-[acp] + H2O (R04537, EC 2.3.1.86). Catalysed by fatty acid synthase subunit beta, fungi type: EKO05_0004891.
(12) trans-Oct-2-enoyl-[acp] <=> Octanoyl-[acp]. Octanoyl-[acp] + NADP+ <=> trans-Oct-2-enoyl-[acp] + NADPH + H+ (R04959, EC 2.3.1.86, 1.3.1.-). Catalysed by fatty acid synthase subunit beta, fungi type: EKO05_0004891; mitochondrial enoyl-[acyl-carrier protein] reductase / trans-2-enoyl-CoA reductase: EKO05_0004650.
(13) Octanoyl-[acp] + Malonyl-[acyl-carrier protein] => 3-Oxodecanoyl-[acp]. Octanoyl-[acp] + Malonyl-[acyl-carrier protein] <=> 3-Oxodecanoyl-[acp] + CO2 + Acyl-carrier protein (R04960, EC 2.3.1.179, 2.3.1.86). Catalysed by fatty acid synthase subunit alpha, fungi type: EKO05_0004890; 3-oxoacyl-[acyl-carrier-protein] synthase II: EKO05_0011306.
(14) 3-Oxodecanoyl-[acp] <=> (3R)-3-Hydroxydecanoyl-[acyl-carrier protein]. (3R)-3-Hydroxydecanoyl-[acyl-carrier protein] + NADP+ <=> 3-Oxodecanoyl-[acp] + NADPH (R04534, EC 1.1.1.100, 2.3.1.86). Catalysed by 3-oxoacyl-[acyl-carrier protein] reductase: EKO05_0005081, EKO05_0006932, EKO05_0007914, EKO05_0009772; fatty acid synthase subunit alpha, fungi type: EKO05_0004890.
(15) (3R)-3-Hydroxydecanoyl-[acyl-carrier protein] <=> trans-Dec-2-enoyl-[acp]. (3R)-3-Hydroxydecanoyl-[acyl-carrier protein] <=> trans-Dec-2-enoyl-[acp] + H2O (R04535, EC 2.3.1.86). Catalysed by fatty acid synthase subunit beta, fungi type: EKO05_0004891.
(16) trans-Dec-2-enoyl-[acp] <=> Decanoyl-[acp]. Decanoyl-[acp] + NADP+ <=> trans-Dec-2-enoyl-[acp] + NADPH + H+ (R04962, EC 2.3.1.86, 1.3.1.-). Catalysed by fatty acid synthase subunit beta, fungi type: EKO05_0004891; mitochondrial enoyl-[acyl-carrier protein] reductase / trans-2-enoyl-CoA reductase: EKO05_0004650.
(17) Decanoyl-[acp] + Malonyl-[acyl-carrier protein] => 3-Oxododecanoyl-[acp]. Decanoyl-[acp] + Malonyl-[acyl-carrier protein] <=> 3-Oxododecanoyl-[acp] + CO2 + Acyl-carrier protein (R04963, EC 2.3.1.179, 2.3.1.86). Catalysed by fatty acid synthase subunit alpha, fungi type: EKO05_0004890; 3-oxoacyl-[acyl-carrier-protein] synthase II: EKO05_0011306.
(18) 3-Oxododecanoyl-[acp] <=> (3R)-3-Hydroxydodecanoyl-[acyl-carrier protein]. (3R)-3-Hydroxydodecanoyl-[acyl-carrier protein] + NADP+ <=> 3-Oxododecanoyl-[acp] + NADPH + H+ (R04964, EC 1.1.1.100, 2.3.1.86). Catalysed by 3-oxoacyl-[acyl-carrier protein] reductase: EKO05_0005081, EKO05_0006932, EKO05_0007914, EKO05_0009772; fatty acid synthase subunit alpha, fungi type: EKO05_0004890.
(19) (3R)-3-Hydroxydodecanoyl-[acyl-carrier protein] <=> trans-Dodec-2-enoyl-[acp]. (3R)-3-Hydroxydodecanoyl-[acyl-carrier protein] <=> trans-Dodec-2-enoyl-[acp] + H2O (R04965, EC 2.3.1.86). Catalysed by fatty acid synthase subunit beta, fungi type: EKO05_0004891.
(20) trans-Dodec-2-enoyl-[acp] <=> Dodecanoyl-[acyl-carrier protein]. Dodecanoyl-[acyl-carrier protein] + NADP+ <=> trans-Dodec-2-enoyl-[acp] + NADPH + H+ (R04725, EC 2.3.1.86, 1.3.1.-). Catalysed by fatty acid synthase subunit beta, fungi type: EKO05_0004891; mitochondrial enoyl-[acyl-carrier protein] reductase / trans-2-enoyl-CoA reductase: EKO05_0004650.
(21) Dodecanoyl-[acyl-carrier protein] + Malonyl-[acyl-carrier protein] => 3-Oxotetradecanoyl-[acp]. Dodecanoyl-[acyl-carrier protein] + Malonyl-[acyl-carrier protein] <=> 3-Oxotetradecanoyl-[acp] + CO2 + Acyl-carrier protein (R04726, EC 2.3.1.179, 2.3.1.86). Catalysed by fatty acid synthase subunit alpha, fungi type: EKO05_0004890; 3-oxoacyl-[acyl-carrier-protein] synthase II: EKO05_0011306.
(22) 3-Oxotetradecanoyl-[acp] <=> (3R)-3-Hydroxytetradecanoyl-[acyl-carrier protein]. (3R)-3-Hydroxytetradecanoyl-[acyl-carrier protein] + NADP+ <=> 3-Oxotetradecanoyl-[acp] + NADPH + H+ (R04566, EC 1.1.1.100, 2.3.1.86). Catalysed by 3-oxoacyl-[acyl-carrier protein] reductase: EKO05_0005081, EKO05_0006932, EKO05_0007914, EKO05_0009772; fatty acid synthase subunit alpha, fungi type: EKO05_0004890.
(23) (3R)-3-Hydroxytetradecanoyl-[acyl-carrier protein] <=> trans-Tetradec-2-enoyl-[acp]. (3R)-3-Hydroxytetradecanoyl-[acyl-carrier protein] <=> trans-Tetradec-2-enoyl-[acp] + H2O (R04568, EC 2.3.1.86). Catalysed by fatty acid synthase subunit beta, fungi type: EKO05_0004891.
(24) trans-Tetradec-2-enoyl-[acp] <=> Tetradecanoyl-[acp]. Tetradecanoyl-[acp] + NADP+ <=> trans-Tetradec-2-enoyl-[acp] + NADPH + H+ (R04967, EC 2.3.1.86, 1.3.1.-). Catalysed by fatty acid synthase subunit beta, fungi type: EKO05_0004891; mitochondrial enoyl-[acyl-carrier protein] reductase / trans-2-enoyl-CoA reductase: EKO05_0004650.
(25) Tetradecanoyl-[acp] + Malonyl-[acyl-carrier protein] => 3-Oxohexadecanoyl-[acp]. Tetradecanoyl-[acp] + Malonyl-[acyl-carrier protein] <=> 3-Oxohexadecanoyl-[acp] + CO2 + Acyl-carrier protein (R04968, EC 2.3.1.179, 2.3.1.86). Catalysed by fatty acid synthase subunit alpha, fungi type: EKO05_0004890; 3-oxoacyl-[acyl-carrier-protein] synthase II: EKO05_0011306.
(26) 3-Oxohexadecanoyl-[acp] <=> (3R)-3-Hydroxypalmitoyl-[acyl-carrier protein]. (3R)-3-Hydroxypalmitoyl-[acyl-carrier protein] + NADP+ <=> 3-Oxohexadecanoyl-[acp] + NADPH + H+ (R04543, EC 1.1.1.100, 2.3.1.86). Catalysed by 3-oxoacyl-[acyl-carrier protein] reductase: EKO05_0005081, EKO05_0006932, EKO05_0007914, EKO05_0009772; fatty acid synthase subunit alpha, fungi type: EKO05_0004890.
(27) (3R)-3-Hydroxypalmitoyl-[acyl-carrier protein] <=> trans-Hexadec-2-enoyl-[acp]. (3R)-3-Hydroxypalmitoyl-[acyl-carrier protein] <=> trans-Hexadec-2-enoyl-[acp] + H2O (R04544, EC 2.3.1.86). Catalysed by fatty acid synthase subunit beta, fungi type: EKO05_0004891.
(28) trans-Hexadec-2-enoyl-[acp] <=> Hexadecanoyl-[acp]. Hexadecanoyl-[acp] + NADP+ <=> trans-Hexadec-2-enoyl-[acp] + NADPH + H+ (R04970, EC 2.3.1.86, 1.3.1.-). Catalysed by fatty acid synthase subunit beta, fungi type: EKO05_0004891; mitochondrial enoyl-[acyl-carrier protein] reductase / trans-2-enoyl-CoA reductase: EKO05_0004650.

Fatty acid biosynthesis, initiation (module M00082, complete in this genome)
(1) Acetyl-CoA <=> Malonyl-CoA. ATP + Acetyl-CoA + HCO3- <=> ADP + Orthophosphate + Malonyl-CoA (R00742, EC 6.4.1.2). Catalysed by acetyl-CoA carboxylase / biotin carboxylase 1: EKO05_0001148.
(2) Malonyl-CoA => Malonyl-[acyl-carrier protein]. Malonyl-CoA + Acyl-carrier protein <=> CoA + Malonyl-[acyl-carrier protein] (R01626, EC 2.3.1.39, 2.3.1.86). Catalysed by [acyl-carrier-protein] S-malonyltransferase: EKO05_0007231; fatty acid synthase subunit beta, fungi type: EKO05_0004891.
(3) From the substrate of step 1: Acetyl-CoA => Acetyl-[acyl-carrier protein]. Acetyl-CoA + Acyl-carrier protein <=> CoA + Acetyl-[acyl-carrier protein] (R01624, EC 2.3.1.86). Catalysed by fatty acid synthase subunit beta, fungi type: EKO05_0004891.
(4) Acetyl-[acyl-carrier protein] + Malonyl-[acyl-carrier protein] => Acetoacetyl-[acp]. Reaction R04355 (EKO05_0004890, EKO05_0011306), as in step 1 of module M00083.

Further reactions
* Hexadecanoic acid => Palmitoyl-CoA. ATP + Hexadecanoic acid + CoA <=> AMP + Palmitoyl-CoA + Diphosphate (R01280, EC 6.2.1.3). Catalysed by long-chain-fatty-acid---CoA ligase: EKO05_0008607, EKO05_0011123.
* Acyl-[acyl-carrier protein] + Malonyl-[acyl-carrier protein] => 3-Oxoacyl-[acyl-carrier protein]. Acyl-[acyl-carrier protein] + Malonyl-[acyl-carrier protein] <=> 3-Oxoacyl-[acyl-carrier protein] + CO2 + Acyl-carrier protein (R02768, EC 2.3.1.179). Catalysed by 3-oxoacyl-[acyl-carrier-protein] synthase II: EKO05_0011306.
* 3-Oxoacyl-[acyl-carrier protein] <=> (3R)-3-Hydroxyacyl-[acyl-carrier protein]. (3R)-3-Hydroxyacyl-[acyl-carrier protein] + NADP+ <=> 3-Oxoacyl-[acyl-carrier protein] + NADPH + H+ (R02767, EC 1.1.1.100). Catalysed by 3-oxoacyl-[acyl-carrier protein] reductase: EKO05_0005081, EKO05_0006932, EKO05_0007914, EKO05_0009772.
* trans-2,3-Dehydroacyl-[acyl-carrier protein] <=> Acyl-[acyl-carrier protein]. Acyl-[acyl-carrier protein] + NADP+ <=> trans-2,3-Dehydroacyl-[acyl-carrier protein] + NADPH + H+ (R01404, EC 1.3.1.-). Catalysed by fatty acid synthase subunit beta, fungi type: EKO05_0004891; mitochondrial enoyl-[acyl-carrier protein] reductase / trans-2-enoyl-CoA reductase: EKO05_0004650.
* Hexadecanoyl-[acp] + Malonyl-[acyl-carrier protein] => 3-Oxostearoyl-[acp]. Hexadecanoyl-[acp] + Malonyl-[acyl-carrier protein] <=> 3-Oxostearoyl-[acp] + Acyl-carrier protein + CO2 (R07762, EC 2.3.1.179). Catalysed by 3-oxoacyl-[acyl-carrier-protein] synthase II: EKO05_0011306.
* 3-Oxostearoyl-[acp] <=> (3R)-3-Hydroxyoctadecanoyl-[acyl-carrier protein]. 3-Oxostearoyl-[acp] + NADPH + H+ <=> (3R)-3-Hydroxyoctadecanoyl-[acyl-carrier protein] + NADP+ (R07763, EC 1.1.1.100). Catalysed by 3-oxoacyl-[acyl-carrier protein] reductase: EKO05_0005081, EKO05_0006932, EKO05_0007914, EKO05_0009772.
* Hexadecanoyl-[acp] => Palmitoyl-CoA. Hexadecanoyl-[acp] + CoA <=> Palmitoyl-CoA + Acyl-carrier protein (R10700, EC 2.3.1.86). Catalysed by fatty acid synthase subunit beta, fungi type: EKO05_0004891.
* Long-chain fatty acid => Long-chain acyl-CoA. ATP + Long-chain fatty acid + CoA <=> AMP + Diphosphate + Long-chain acyl-CoA (R00390, EC 6.2.1.3). Catalysed by long-chain-fatty-acid---CoA ligase: EKO05_0008607, EKO05_0011123.
* Malonyl-CoA + Acetyl-CoA => Long-chain acyl-CoA. Acetyl-CoA + n Malonyl-CoA + 2n NADPH + 4n H+ <=> Long-chain acyl-CoA + n CoA + n CO2 + 2n NADP+ + n H2O (R05190, EC 2.3.1.86). Catalysed by fatty acid synthase subunit alpha, fungi type: EKO05_0004890; fatty acid synthase subunit beta, fungi type: EKO05_0004891.
* Malonate => Malonyl-CoA. ATP + Malonate + CoA <=> AMP + Diphosphate + Malonyl-CoA (R12300, EC 6.2.1.76, 6.2.1.-). Catalysed by malonyl-CoA/methylmalonyl-CoA synthetase: EKO05_0004052.

Other genes on the map
* EKO05_0000205: mitochondrial acyl carrier protein [K03955]

Modules complete in this genome
* beta-Oxidation, acyl-CoA synthesis (M00086)
* Fatty acid biosynthesis, initiation (M00082)
* Fatty acid biosynthesis, elongation (M00083)
